# Chromatin organisation > nucleosome remodeling > other chromatin remodeling activities > SSO1653-like group > chromatin remodeling factor (SHPRH)

Organism: Arabidopsis thaliana
Source: MapMan bin assignment (PLAZA 5.0)

Genes assigned to this bin (2):
- AT2G40770 (RING-finger, DEAD-like helicase, PHD and SNF2 domain-containing protein)
- AT3G54460 (SNF2 domain-containing protein / helicase domain-containing protein / F-box family protein)

Identifier: 12.4.8.2.1
Parent bin: Chromatin organisation > nucleosome remodeling > other chromatin remodeling activities > SSO1653-like group
